A KEGG organism pathway
Organism: Pseudoalteromonas espejiana (Prokaryotes > Bacteria > other Gammaproteobacteria > Pseudoalteromonas)
Derived from the reference map by orthology, which does not show that the pathway is active here.

Reactions:
* 2,5-Dichloro-carboxymethylenebut-2-en-4-olide => 2,5-Dichloro-4-oxohex-2-enedioate. 2,5-Dichloro-carboxymethylenebut-2-en-4-olide + H2O <=> 2,5-Dichloro-4-oxohex-2-enedioate (R06835, EC 3.1.1.45). Catalysed by carboxymethylenebutenolidase: PESP_a1127.
* Chloroacetic acid => Glycolate. Chloroacetic acid + H2O <=> Glycolate + Hydrochloric acid (R05287, EC 3.8.1.2). Catalysed by 2-haloacid dehalogenase: PESP_a1559, PESP_b0027.
* cis-2-Chloro-4-carboxymethylenebut-2-en-1,4-olide => 2-Chloromaleylacetate. cis-2-Chloro-4-carboxymethylenebut-2-en-1,4-olide + H2O <=> 2-Chloromaleylacetate (R05511, EC 3.1.1.45). Catalysed by carboxymethylenebutenolidase: PESP_a1127.
* trans-4-Carboxymethylenebut-2-en-4-olide => 2-Maleylacetate. trans-4-Carboxymethylenebut-2-en-4-olide + H2O <=> 2-Maleylacetate (R06838, EC 3.1.1.45). Catalysed by carboxymethylenebutenolidase: PESP_a1127.
* cis-4-Carboxymethylenebut-2-en-4-olide => 2-Maleylacetate. cis-4-Carboxymethylenebut-2-en-4-olide + H2O <=> 2-Maleylacetate (R03893, EC 3.1.1.45). Catalysed by carboxymethylenebutenolidase: PESP_a1127.
* Protoanemonin => cis-Acetylacrylate. Protoanemonin + H2O <=> cis-Acetylacrylate (R05510, EC 3.1.1.45). Catalysed by carboxymethylenebutenolidase: PESP_a1127.
* 4-Chlorocatechol => 5-Chloro-2-hydroxymuconic semialdehyde. 4-Chlorocatechol + Oxygen <=> 5-Chloro-2-hydroxymuconic semialdehyde (R05406, EC 1.13.11.2). Catalysed by catechol 2,3-dioxygenase: PESP_a2467.
* 2,3,5-Trichlorodienelactone => 2,3,5-Trichloromaleylacetate. 2,3,5-Trichlorodienelactone + H2O <=> 2,3,5-Trichloromaleylacetate (R09136, EC 3.1.1.45). Catalysed by carboxymethylenebutenolidase: PESP_a1127.

Name of this pathway: Chlorocyclohexane and chlorobenzene degradation - Pseudoalteromonas espejiana
KEGG pathway pea00361
Class: Metabolism > Xenobiotics biodegradation and metabolism
